AGORA2 Bacillus licheniformis HRBL 15TDI7: CoA synthesis
Organism: Bacillus licheniformis HRBL 15TDI7
10 reactions and 9 genes.

1. acyl-carrier protein synthase, EC 2.7.8.7
   apoprotein + CoA => acyl carrier protein + H+ + adenosine 3,5-bismonophosphate(4-)  (cytosol)

2. 3-methyl-2-oxobutanoate hydroxymethyltransferase, EC 2.1.2.11
   3-methyl-2-oxobutanoate + H2O + 5,10-Methylenetetrahydrofolate => 2-Dehydropantoate + 5,6,7,8-Tetrahydrofolate  (cytosol)
   Genes: Bacillus_licheniformis_HRBL_15TDI7__.RAST.CDS.2589

3. 2 dehydropantoate 2 reductase, EC 1.1.1.169
   2-Dehydropantoate + H+ + NADPH <=> NADP+ + (R)-Pantoate  (cytosol)
   Genes: Bacillus_licheniformis_HRBL_15TDI7__.RAST.CDS.3219 or Bacillus_licheniformis_HRBL_15TDI7__.RAST.CDS.1670

4. pantothenate synthase, EC 6.3.2.1
   beta-alanine + ATP + (R)-Pantoate => AMP + H+ + (R)-Pantothenate + Diphosphate  (cytosol)
   Genes: Bacillus_licheniformis_HRBL_15TDI7__.RAST.CDS.2588

5. Pantothenate Kinase, EC 2.7.1.33
   ATP + (R)-Pantothenate => D-4-Phosphopantothenate + ADP + H+  (cytosol)
   Genes: Bacillus_licheniformis_HRBL_15TDI7__.RAST.CDS.78 or Bacillus_licheniformis_HRBL_15TDI7__.RAST.CDS.2759

6. Phosphopantothenate-Cysteine Ligase, EC 6.3.2.-, 6.3.2.5
   D-4-Phosphopantothenate + ATP + L-cysteine => N-((R)-4-Phosphopantothenoyl)-L-cysteine + AMP + H+ + Diphosphate  (cytosol)
   Genes: Bacillus_licheniformis_HRBL_15TDI7__.RAST.CDS.1733

7. Phosphopantothenoylcysteine Decarboxylase, EC 4.1.1.36
   N-((R)-4-Phosphopantothenoyl)-L-cysteine + H+ => CO2 + Pantetheine 4-phosphate  (cytosol)
   Genes: Bacillus_licheniformis_HRBL_15TDI7__.RAST.CDS.1733 and Bacillus_licheniformis_HRBL_15TDI7__.RAST.CDS.1733

8. Phosphopantetheine Adenylyltransferase (Ec 2.7.7.3)
   ATP + H+ + Pantetheine 4-phosphate => Dephospho-CoA + Diphosphate  (cytosol)
   Genes: Bacillus_licheniformis_HRBL_15TDI7__.RAST.CDS.1661

9. Dephospho Coenzyme A Kinase, EC 2.7.1.24
   ATP + Dephospho-CoA => ADP + CoA + H+  (cytosol)
   Genes: Bacillus_licheniformis_HRBL_15TDI7__.RAST.CDS.3321

10. (R)-4-Phosphopantothenate:L-Cysteine Ligase Ec:6.3.2.5
   D-4-Phosphopantothenate + CTP + L-cysteine => N-((R)-4-Phosphopantothenoyl)-L-cysteine + CMP + H+ + Diphosphate  (cytosol)
   Genes: Bacillus_licheniformis_HRBL_15TDI7__.RAST.CDS.1733

Genes: Bacillus_licheniformis_HRBL_15TDI7__.RAST.CDS.3321, Bacillus_licheniformis_HRBL_15TDI7__.RAST.CDS.3219, Bacillus_licheniformis_HRBL_15TDI7__.RAST.CDS.1670, Bacillus_licheniformis_HRBL_15TDI7__.RAST.CDS.2589, Bacillus_licheniformis_HRBL_15TDI7__.RAST.CDS.2588, Bacillus_licheniformis_HRBL_15TDI7__.RAST.CDS.78, Bacillus_licheniformis_HRBL_15TDI7__.RAST.CDS.2759, Bacillus_licheniformis_HRBL_15TDI7__.RAST.CDS.1733, Bacillus_licheniformis_HRBL_15TDI7__.RAST.CDS.1661